Organism: Coffea canephora
Source: MapMan bin assignment (PLAZA 5.0)

Exocyst-associated SCD complex (4):
Cc02_g32270 Cc04_g05950 Cc04_g07270 Cc11_g15140

Regulatory protein (2):
Cc02_g12680, Cc08_g03950

Regulatory protein (1):
Cc07_g10240

MapMan bin: Vesicle trafficking > exocytic trafficking > exocytosis regulation
Identifier: 22.5.2
Parent bin: Vesicle trafficking > exocytic trafficking
Child terms with annotated genes: Vesicle trafficking > exocytic trafficking > exocytosis regulation > Exocyst-associated SCD complex (4); Vesicle trafficking > exocytic trafficking > exocytosis regulation > regulatory protein (SCAMP) (2); Vesicle trafficking > exocytic trafficking > exocytosis regulation > regulatory protein (NERD1) (1)
